Phenylacetate degradation in Paraburkholderia caballeronis

Class: Aromatic compound metabolism. Proteins placed by automatic annotation (unreviewed entries).

Member: phenylacetate--CoA ligase (EC 6.2.1.30). Genes: SAMN05192542_1316 (A0A1H7W621)
  2-phenylacetate + ATP + CoA = phenylacetyl-CoA + AMP + diphosphate [RHEA:20956]
